Organism: Jonesia denitrificans DSM 20603, genome GCF_000024065.1 (Actinomycetota); 7 of 12 orthologous groups of one pathway present.

- ribA, GTP cyclohydrolase II (COG0807; EC 3.5.4.25): JDEN_RS03435 (WP_015770974.1, 411 aa)
  GTP + 4 H2O = 2,5-diamino-6-hydroxy-4-(5-phosphoribosylamino)-pyrimidine + formate + 2 phosphate + 3 H(+)
- RibD1, Diaminohydroxyphosphoribosylaminopyrimidine deaminase (COG0117; EC 3.5.4.26): JDEN_RS03425 (WP_049754413.1, 361 aa), JDEN_RS04985 (WP_015771279.1, 283 aa)
  2,5-diamino-6-hydroxy-4-(5-phosphoribosylamino)-pyrimidine + H2O + H(+) = 5-amino-6-(5-phospho-D-ribosylamino)uracil + NH4(+)
- RibD2, 5-amino-6-(5-phosphoribosylamino)uracil reductase (COG1985; EC 1.1.1.193): JDEN_RS03425 (WP_049754413.1, 361 aa), JDEN_RS07005 (WP_143713263.1, 267 aa)
  5-amino-6-(5-phospho-D-ribitylamino)uracil + NADP(+) = 5-amino-6-(5-phospho-D-ribosylamino)uracil + NADPH + H(+)
- RibB, 3,4-dihydroxy-2-butanone 4-phosphate synthase (COG0108; EC 4.1.99.12): JDEN_RS03435 (WP_015770974.1, 411 aa)
  D-ribulose 5-phosphate = (2S)-2-hydroxy-3-oxobutyl phosphate + formate + H(+)
- RibE, 6,7-dimethyl-8-ribityllumazine synthase (COG0054; EC 2.5.1.78): JDEN_RS03440 (WP_015770975.1, 157 aa)
  (2S)-2-hydroxy-3-oxobutyl phosphate + 5-amino-6-(D-ribitylamino)uracil = 6,7-dimethyl-8-(1-D-ribityl)lumazine + phosphate + 2 H2O + H(+)
- RibC, Riboflavin synthase (COG0307; EC 2.5.1.9): JDEN_RS03430 (WP_015770973.1, 210 aa)
  2 6,7-dimethyl-8-(1-D-ribityl)lumazine + H(+) = 5-amino-6-(D-ribitylamino)uracil + riboflavin
- RibF1, FAD synthase (COG0196; EC 2.7.7.2): JDEN_RS05125 (WP_015771306.1, 315 aa)
  FMN + ATP + H(+) = FAD + diphosphate
Not found in this genome: gch3 (COG2429), ArfB (COG1402), RibCA (COG1731), RifK (COG1339), RibL (COG0615)

Pathway or system: Riboflavin/FAD biosynthesis.
